Thiamine metabolism in Vibrio furnissii CIP 102972
Subsystem of AGORA2 Vibrio furnissii CIP 102972, a genome-scale metabolic model of Vibrio furnissii CIP 102972, version 2.01. It holds 10 reactions and 17 genes.

1. 4-amino-5-hydroxymethyl-2-methylpyrimidine synthetase
   5-amino-1-(5-phospho-D-ribosyl)imidazole + H2O -> 4-Amino-5-hydroxymethyl-2-methylpyrimidine + glycolaldehyde + 0.5 O2 + phosphate  (cytosol)
   Genes: VFA_RS02000

2. hydroxymethylpyrimidine kinase (ATP), EC 2.7.1.49
   4-Amino-5-hydroxymethyl-2-methylpyrimidine + ATP -> 4-Amino-2-methyl-5-phosphomethylpyrimidine + ADP + H+  (cytosol)
   Genes: VFA_RS11445

3. phosphomethylpyrimidine kinase, EC 2.7.4.7
   4-Amino-2-methyl-5-phosphomethylpyrimidine + ATP -> 2-Methyl-4-amino-5-hydroxymethylpyrimidine diphosphate + ADP  (cytosol)
   Genes: VFA_RS11445

4. thiamine-phosphate diphosphorylase, EC 2.5.1.3
   2-Methyl-4-amino-5-hydroxymethylpyrimidine diphosphate + 4-Methyl-5-(2-phosphoethyl)-thiazole + H+ -> Diphosphate + Thiamin monophosphate  (cytosol)
   Genes: VFA_RS04900 or VFA_RS02005

5. thiamine-phosphate kinase, EC 2.7.4.16
   ATP + Thiamin monophosphate -> ADP + Thiamine diphosphate  (cytosol)
   Genes: VFA_RS03825 or thiL

6. 4-amino-2-methyl-5-phosphomethylpyrimidine synthetase
   5-amino-1-(5-phospho-D-ribosyl)imidazole + H2O + NAD+ -> 4-Amino-2-methyl-5-phosphomethylpyrimidine + 2 Formate + 3 H+ + NADH  (cytosol)

7. thiazole phosphate synthesis
   ATP + L-cysteine + 1-deoxy-D-xylulose 5-phosphate + L-tyrosine -> 4-Hydroxy-benzyl alcohol + 4-Methyl-5-(2-phosphoethyl)-thiazole + L-alanine + AMP + CO2 + H2O + H+ + Diphosphate  (cytosol)
   Genes: unknown gene and (VFA_RS13605 or FIU11_RS19995) and VFA_RS02010 and VFA_RS02020 and VFA_RS02015 and unknown gene

8. thiamine kinase, EC 2.7.1.89
   ATP + Thiamin -> ADP + H+ + Thiamin monophosphate  (cytosol)
   Genes: VFA_RS09370 or FIU11_RS07895

9. thiaminase, EC 3.5.99.2
   H2O + Thiamin -> 4-Amino-5-hydroxymethyl-2-methylpyrimidine + 4-Methyl-5-(2-hydroxyethyl)-thiazole + H+  (cytosol)
   Genes: nagB or VFA_RS13945

10. hydroxyethylthiazole kinase, EC 2.7.1.50
   4-Methyl-5-(2-hydroxyethyl)-thiazole + ATP -> 4-Methyl-5-(2-phosphoethyl)-thiazole + ADP + H+  (cytosol)
   Genes: thiM or VFA_RS11470

Genes: VFA_RS02000, thiM, VFA_RS11470, VFA_RS11445, VFA_RS13605, FIU11_RS19995, VFA_RS02010, VFA_RS02020, VFA_RS02015, VFA_RS09370, FIU11_RS07895, nagB, VFA_RS13945, VFA_RS03825, thiL, VFA_RS04900, VFA_RS02005